Organism: Cyphomyrmex costatus. Proteins placed by automatic annotation (unreviewed entries).

Other members. Genes: ALC62_00158 (A0A151K1Y5), ALC62_01528 (A0A195D388), ALC62_01533 (A0A195D393)

Pathway: L-methionine biosynthesis via de novo pathway (amino-acid biosynthesis) in Cyphomyrmex costatus.
